7,8-dihydroneopterin triphosphate biosynthesis in Streptomyces azureus

Class: Cofactor biosynthesis. Proteins placed by automatic annotation (unreviewed entries).

Sub-pathway: 7,8-dihydroneopterin triphosphate from GTP
Step 1 of 1: GTP cyclohydrolase I (EC 3.5.4.16). Genes: folE (SAZU_0545, A0A0K8PD70)
  GTP + H2O = 7,8-dihydroneopterin 3'-triphosphate + formate + H(+) [RHEA:17473]
